Clusters of the STRING functional association network
Organism: Felis catus

Zinc finger, Sec23/Sec24-type superfamily, and Sec13/Seh1 family: SEC24B, SEC24C, SEC23A, SEC31A, SEC13
Legume-like lectin family, and EF-hand domain pair: LMAN1L, CTSC, MCFD2, ENSFCAP00000040533, CPLX4
TRAPP complex: TRAPPC4, MAP11, TRAPPC10, TRAPPC9, TRAPPC11, TRAPPC6B, TRAPPC3L, TRAPPC12, TRAPPC1, TRAPPC2, TRAPPC8, ENSFCAP00000032774, USP6NL, TRAPPC2L, TRAPPC13, TRAPPC3, RAB19, TRAPPC6A, TRAPPC5
TRAPP complex: TRAPPC4, TRAPPC10, TRAPPC9, TRAPPC11, TRAPPC6B, TRAPPC3L, TRAPPC12, TRAPPC1, TRAPPC8, ENSFCAP00000032774, TRAPPC2L, TRAPPC13, TRAPPC6A, TRAPPC5
TRAPP complex: TRAPPC4, TRAPPC10, TRAPPC9, TRAPPC6B, TRAPPC1, TRAPPC8, TRAPPC2L, TRAPPC5
Mixed, incl. TBC/RABGAPs, and CORVET complex: RMC1, VPS11, VPS16, RAB5C, ANKRD27, MON1B, GGA2, VPS45, MON1A, TBC1D17, RAB5B, VPS33A, RAB7A, RNF128, TBC1D15, RBSN, CCZ1, VPS8, RAB17, RABGEF1, VPS41, ARMC5, EEA1, TGFBRAP1, GGA3, FIS1, GAPVD1, GGA1, VPS33B, RAB5A, RABEP2, RABGAP1, LOC101090625, VPS18, VPS39, RAB7B, RABEP1
Mixed, incl. HOPS complex, and Mon1-Ccz1 complex: RMC1, VPS11, VPS16, RAB5C, MON1B, VPS45, MON1A, TBC1D17, RAB5B, VPS33A, RAB7A, TBC1D15, RBSN, CCZ1, VPS8, VPS41, ARMC5, EEA1, TGFBRAP1, FIS1, VPS33B, RAB5A, VPS18, VPS39, RAB7B
Mixed, incl. CORVET complex, and Endosomal vesicle fusion: VPS11, VPS16, RAB5C, VPS45, RAB5B, VPS33A, RBSN, VPS8, VPS41, ARMC5, EEA1, TGFBRAP1, VPS33B, RAB5A, VPS18, VPS39
CORVET complex, and Vacuolar HOPS complex: VPS11, VPS16, VPS33A, VPS8, VPS41, ARMC5, TGFBRAP1, VPS33B, VPS18, VPS39
Clathrin, heavy chain/VPS, 7-fold repeat: VPS11, VPS16, VPS41, VPS18, VPS39
Mixed, incl. SOCS box domain, and COMM domain: SOCS5, ASB17, ASB5, LRRC41, ASB6, ASB12, ASB14, VPS35L, SOCS6, ASB4, ASB9, SPSB3, CUL5, ASB10, COMMD1, COMMD6, M3X6S9_FELCA, ASB18, CUL2, TCEB2, RNF7, ENSFCAP00000028131, ELOC, LOC101098462, ASB13, ENSFCAP00000031011, COMMD10, COMMD9, CCDC93, ELOB, COMMD4, SPSB1, VHL, SPSB4, COMMD2, COMMD5, CISH, COMMD7, ASB2, ELOA, ASB1, ANKRD26, COMMD8, ARIH2, ENSFCAP00000059013, CCDC22, VPS26C
Mixed, incl. Plasma membrane to endosome transport, and Cytoplasmic side of early endosome membrane: RAB5C, VPS45, RAB5B, RBSN, EEA1, RAB5A
Mixed, incl. Small G protein signalling modulator 1/2, Rab-binding domain, and Vacuolar fusion protein Mon1: MON1A, TBC1D17, RAB7A, TBC1D15, FIS1, RAB7B
The SOCS box acts as a bridge between specific substrate- binding domains and more generic proteins that comprise a large family of E3 ubiquitin protein ligases., and Elongin complex: SOCS5, ASB17, ASB5, ASB6, ASB12, ASB14, SOCS6, ASB4, ASB9, SPSB3, CUL5, ASB10, M3X6S9_FELCA, ASB18, CUL2, TCEB2, RNF7, ENSFCAP00000028131, ELOC, LOC101098462, ASB13, ENSFCAP00000031011, ELOB, SPSB1, VHL, SPSB4, CISH, ASB2, ELOA, ASB1, ANKRD26, ARIH2
Elongin complex, and The SOCS box acts as a bridge between specific substrate- binding domains and more generic proteins that comprise a large family of E3 ubiquitin protein ligases.: SOCS5, SOCS6, SPSB3, CUL5, ASB10, M3X6S9_FELCA, CUL2, TCEB2, RNF7, ENSFCAP00000028131, ELOC, LOC101098462, ASB13, ENSFCAP00000031011, ELOB, SPSB1, VHL, SPSB4, CISH, ELOA, ARIH2
Mixed, incl. N-terminal extension of GAT domain, and Rabaptin: ANKRD27, GGA2, RNF128, RAB17, RABGEF1, GGA3, GAPVD1, GGA1, RABEP2, RABGAP1, LOC101090625, RABEP1
N-terminal extension of GAT domain, and Rabaptin: GGA2, RAB17, RABGEF1, GGA3, GGA1, RABEP1
RAB geranylgeranylation, and Regulation of protein lipidation: RAB9B, TBC1D20, RABGGTA, TBC1D25, PLIN3, GDI1, PLEKHM2, RABEPK, GDI2, DENND2A, RAB26, RAB18, RAB9A, RAB20, CHM, GCC2, RHOBTB3, RAB40C, RAB33A, RAB1B, RAB39A, RAB33B, RAB3GAP2, RABGGTB, RAB24, RABL3, RAB3GAP1, MAPK1IP1L, RAB15, RAB6B, RAB36, RAB1A, TBC1D22A
RAB geranylgeranylation, and Rab GDI protein: TBC1D20, RABGGTA, TBC1D25, GDI1, GDI2, RAB26, RAB18, RAB20, CHM, RAB40C, RAB33A, RAB1B, RAB39A, RAB33B, RAB3GAP2, RABGGTB, RAB24, RABL3, RAB3GAP1, RAB6B, RAB36, RAB1A, TBC1D22A
Mixed, incl. GDP dissociation inhibitor, and Establishment of protein localization to endoplasmic reticulum membrane: TBC1D20, RABGGTA, GDI1, GDI2, RAB18, CHM, RAB1B, RAB39A, RAB3GAP2, RABGGTB, RAB3GAP1, RAB6B, RAB36, RAB1A
Elongin complex, and Cullin, conserved site: SOCS5, SOCS6, CUL5, M3X6S9_FELCA, CUL2, TCEB2, RNF7, ENSFCAP00000028131, ELOC, LOC101098462, ENSFCAP00000031011, ELOB, VHL, CISH, ELOA
Establishment of protein localization to endoplasmic reticulum membrane, and Rab GDI protein: GDI2, RAB18, RAB3GAP2, RAB3GAP1, RAB6B
Rab-protein geranylgeranyltransferase complex, and Rab39: RABGGTA, CHM, RAB39A, RABGGTB, RAB36
VCB complex, and Elongin-C: CUL5, CUL2, TCEB2, RNF7, ELOC, LOC101098462, ELOB, VHL
Rab33A/B, and Regulation of protein catabolic process at presynapse, modulating synaptic transmission: TBC1D25, RAB26, RAB33A, RAB33B, TBC1D22A
Mixed, incl. Rab9, and golgin-97, RanBP2alpha,Imh1p and p230/golgin-245: RAB9B, PLEKHM2, DENND2A, RAB9A, GCC2, RHOBTB3
Rab-GAP-TBC domain, and Insulin-responsive compartment: TBC1D22B, SLC2A4, TBC1D21, LNPEP, TBC1D13, TBC1D16, TBC1D2, TBC1D4, TBC1D8, RAB14, TBC1D10B, RUFY1, RAB4A, TBC1D5, RAB8A, TBC1D19, RAB10, RAB2A, RAB4B, TBC1D1
Mixed, incl. Insulin-responsive compartment, and Domain of unknown function DUF3350: SLC2A4, LNPEP, TBC1D16, TBC1D4, RAB14, RUFY1, RAB4A, RAB8A, RAB10, RAB2A, RAB4B, TBC1D1
Mixed, incl. Hexose uniporter activity, and Domain of unknown function DUF3350: SLC2A4, RAB14, RAB8A, RAB10, TBC1D1
Rab-GAP-TBC domain: TBC1D22B, TBC1D21, TBC1D13, TBC1D2, TBC1D8, TBC1D19
Mixed, incl. Rab interacting lysosomal protein, dimerization domain, and Extrinsic component of lysosome membrane: RILPL2, RAB8B, ADRM1, ENSFCAP00000038726, RILP, RILPL1, PPM1H
Tripartite DENN domain, and Rab protein signal transduction: DENND5B, MICAL1, AVL9, FUOM, DENND11, RAB30, RAB21, DENND1C, ACAP2, RAB35, DENND5A, SBF1, DENND4B, RAB22A, RAB28, DENND6B, DENND10, DENND1B, DENND1A
cDENN domain, and Gtr1/RagA G protein conserved region: DENND5B, RAB21, DENND1C, RAB35, DENND5A, SBF1, DENND4B, RAB22A, RAB28, DENND1B, DENND1A
DENN domain-containing protein 5A/B, and Gtr1/RagA G protein conserved region: DENND5B, DENND1C, DENND5A, DENND4B, RAB28
Stabilization of polarity axis, and AVL9/DENND6 domain: AVL9, FUOM, DENND11, RAB30, DENND10
Mixed, incl. Exocyst, and FIP domain: TNFAIP2, SYTL4, EXOC3L2, RAB11FIP4, ASAP1, RAB11FIP3, MYO5B, ASAP3, RAB25, MYO5C, RAB11B, GAREM1, RAB11FIP2, EXOC4, EXOC8, RAB27B, LOC101087216, EXOC1L, EXOC6B, RAB3IP, EXOC2, SYTL5, ARHGAP22, EXOC1, EXOC7, RAB11FIP5, CRACR2B, GAREM2, ASAP2, UNC45A, EXOC5, EXOC6, MYO5A, RAB27A, EXOC3L1, EXOC3L4, EXOC3, RAB11A, RAB11FIP1, SH3BP5, RAB37, MYRIP
Mixed, incl. Exocyst, and FIP domain: TNFAIP2, EXOC3L2, RAB11FIP4, ASAP1, RAB11FIP3, MYO5B, ASAP3, RAB11B, GAREM1, RAB11FIP2, EXOC4, EXOC8, EXOC1L, EXOC6B, RAB3IP, EXOC2, EXOC1, EXOC7, RAB11FIP5, CRACR2B, GAREM2, ASAP2, EXOC5, EXOC6, EXOC3L1, EXOC3L4, EXOC3, RAB11A, RAB11FIP1, SH3BP5, RAB37
Exocyst, and ASAP, PH domain: TNFAIP2, EXOC3L2, ASAP1, RAB11FIP3, ASAP3, GAREM1, EXOC4, EXOC8, EXOC1L, EXOC6B, RAB3IP, EXOC2, EXOC1, EXOC7, GAREM2, ASAP2, EXOC5, EXOC6, EXOC3L1, EXOC3L4, EXOC3
Exocyst: TNFAIP2, EXOC3L2, GAREM1, EXOC4, EXOC8, EXOC1L, EXOC6B, EXOC2, EXOC1, EXOC7, GAREM2, EXOC5, EXOC6, EXOC3L1, EXOC3L4, EXOC3
Exocyst: EXOC3L2, EXOC4, EXOC8, EXOC1L, EXOC6B, EXOC2, EXOC1, EXOC7, EXOC5, EXOC6, EXOC3
